Organism: Salibacterium qingdaonense. Proteins placed by automatic annotation (unreviewed entries).

Sub-pathway: glycine from L-serine
Step 1 of 1: glycine hydroxymethyltransferase (EC 2.1.2.1). Genes: glyA (SAMN04488054_10721, A0A1I4L850)
  (6R)-5,10-methylene-5,6,7,8-tetrahydrofolate + glycine + H2O = (6S)-5,6,7,8-tetrahydrofolate + L-serine [RHEA:15481]

Pathway: glycine biosynthesis (amino-acid biosynthesis) in Salibacterium qingdaonense.
